# Redox homeostasis > thiol-based redox regulation > thioredoxin activities > Y-type thioredoxin

Organism: Physcomitrium patens
Source: MapMan bin assignment (PLAZA 5.0)

Genes assigned to this bin (1):
- LOC112278167 (uncharacterized LOC112278167)

Identifier: 10.4.3.6
Parent bin: Redox homeostasis > thiol-based redox regulation > thioredoxin activities
